Alanine, aspartate and glutamate metabolism - Glutamicibacter nicotianae
KEGG pathway gnc00250
Organism: Glutamicibacter nicotianae (Prokaryotes > Bacteria > Actinomycetota > Glutamicibacter)
The steps and any description are KEGG's general ones. This genome's genes are matched to them by orthology.
Class: Metabolism > Amino acid metabolism

GABA (gamma-Aminobutyrate) shunt (module M00027, partly present):
(1) L-Glutamate => 4-Aminobutanoate. Reaction R00261. No gene is listed for this step.
(2) 4-Aminobutanoate <=> Succinate semialdehyde. 4-Aminobutanoate + 2-Oxoglutarate <=> Succinate semialdehyde + L-Glutamate (R01648, EC 2.6.1.19). Catalysed by 4-aminobutyrate aminotransferase / (S)-3-amino-2-methylpropionate transaminase / 5-aminovalerate transaminase: gabT (QQS42_12230), QQS42_03150.
(3) Succinate semialdehyde => Succinate. Succinate semialdehyde + NAD+ + H2O <=> Succinate + NADH + H+ (R00713, EC 1.2.1.16). Catalysed by succinate-semialdehyde dehydrogenase / glutarate-semialdehyde dehydrogenase: QQS42_13405, QQS42_15460, QQS42_16690, QQS42_04195. Alternatively: Succinate semialdehyde + NADP+ + H2O <=> Succinate + NADPH + H+ (R00714, EC 1.2.1.16, 1.2.1.79). Catalysed by succinate-semialdehyde dehydrogenase / glutarate-semialdehyde dehydrogenase: QQS42_13405, QQS42_15460, QQS42_16690, QQS42_04195.

Further reactions:
L-Glutamate <=> Ammonia + 2-Oxoglutarate. L-Glutamate + NAD+ + H2O <=> 2-Oxoglutarate + Ammonia + NADH + H+ (R00243, EC 1.4.1.2). Catalysed by glutamate dehydrogenase: QQS42_10755.
L-Glutamate <=> Ammonia + 2-Oxoglutarate. L-Glutamate + NADP+ + H2O <=> 2-Oxoglutarate + Ammonia + NADPH + H+ (R00248, EC 1.4.1.13, 1.4.1.4). Catalysed by glutamate dehydrogenase (NADP+): gdhA (QQS42_12545); glutamate synthase (NADPH) large chain: gltB (QQS42_10080); glutamate synthase (NADPH) small chain: QQS42_10075.
L-Glutamine + 2-Oxoglutarate => L-Glutamate. 2 L-Glutamate + NADP+ <=> L-Glutamine + 2-Oxoglutarate + NADPH + H+ (R00114, EC 1.4.1.13). Catalysed by glutamate synthase (NADPH) large chain: gltB; glutamate synthase (NADPH) small chain: QQS42_10075.
L-Glutamate => L-Glutamine. ATP + L-Glutamate + Ammonia <=> ADP + Orthophosphate + L-Glutamine (R00253, EC 6.3.1.2). Catalysed by glutamine synthetase: glnA (QQS42_10570), glnA (QQS42_10595), QQS42_15635.
L-Glutamine => Ammonia + L-Glutamate. L-Glutamine + H2O <=> L-Glutamate + Ammonia (R00256, EC 3.5.1.2, 6.3.5.5). Catalysed by glutaminase: glsA (QQS42_15065), QQS42_15855; carbamoyl-phosphate synthase large subunit: carB (QQS42_08625); carbamoyl-phosphate synthase small subunit: carA (QQS42_08630); phosphoribosylformylglycinamidine synthase subunit PurQ / glutaminase: purQ (QQS42_01520).
L-Glutamine => Carbamoyl phosphate. 2 ATP + L-Glutamine + HCO3- + H2O <=> 2 ADP + Orthophosphate + L-Glutamate + Carbamoyl phosphate (R00575, EC 6.3.5.5). Catalysed by carbamoyl-phosphate synthase large subunit: carB; carbamoyl-phosphate synthase small subunit: carA.
L-Glutamine => D-Glucosamine 6-phosphate. L-Glutamine + D-Fructose 6-phosphate <=> L-Glutamate + D-Glucosamine 6-phosphate (R00768, EC 2.6.1.16). Catalysed by glutamine---fructose-6-phosphate transaminase (isomerizing): glmS (QQS42_11645).
L-Glutamine => 5-Phosphoribosylamine. 5-Phosphoribosylamine + Diphosphate + L-Glutamate <=> L-Glutamine + 5-Phospho-alpha-D-ribose 1-diphosphate + H2O (R01072, EC 2.4.2.14). Catalysed by amidophosphoribosyltransferase: purF (QQS42_12745).
(S)-1-Pyrroline-5-carboxylate <=> L-Glutamate. (S)-1-Pyrroline-5-carboxylate + NAD+ + 2 H2O <=> L-Glutamate + NADH + H+ (R00707, EC 1.2.1.88). Catalysed by RHH-type transcriptional regulator, proline utilization regulon repressor / proline dehydrogenase / delta 1-pyrroline-5-carboxylate dehydrogenase: QQS42_13605.
(S)-1-Pyrroline-5-carboxylate <=> L-Glutamate. (S)-1-Pyrroline-5-carboxylate + NADP+ + 2 H2O <=> L-Glutamate + NADPH + H+ (R00708, EC 1.2.1.88). Catalysed by RHH-type transcriptional regulator, proline utilization regulon repressor / proline dehydrogenase / delta 1-pyrroline-5-carboxylate dehydrogenase: QQS42_13605.
L-Alanine <=> Pyruvate. L-Alanine + 2-Oxoglutarate <=> Pyruvate + L-Glutamate (R00258, EC 2.6.1.2). Catalysed by alanine-synthesizing transaminase: QQS42_11470.
Pyruvate => L-Alanine. L-Alanine + NAD+ + H2O <=> Pyruvate + Ammonia + NADH + H+ (R00396, EC 1.4.1.1). Catalysed by alanine dehydrogenase: ald (QQS42_16695).
L-Alanine => Pyruvate. L-Alanine + Glyoxylate <=> Pyruvate + Glycine (R00369, EC 2.6.1.44). Catalysed by alanine-glyoxylate transaminase / serine-glyoxylate transaminase / serine-pyruvate transaminase: QQS42_05245.
L-Aspartate <=> Oxaloacetate. L-Aspartate + 2-Oxoglutarate <=> Oxaloacetate + L-Glutamate (R00355, EC 2.6.1.1). Catalysed by aspartate aminotransferase: QQS42_11935.
L-Aspartate => Oxaloacetate. L-Aspartate + H2O + Oxygen <=> Oxaloacetate + Ammonia + Hydrogen peroxide (R00357, EC 1.4.3.16). Catalysed by L-aspartate oxidase: QQS42_06870.
L-Aspartate => Fumarate. L-Aspartate <=> Fumarate + Ammonia (R00490, EC 4.3.1.1). Catalysed by aspartate ammonia-lyase: QQS42_14575.
L-Aspartate => N6-(1,2-Dicarboxyethyl)-AMP. GTP + IMP + L-Aspartate <=> GDP + Orthophosphate + N6-(1,2-Dicarboxyethyl)-AMP (R01135, EC 6.3.4.4). Catalysed by adenylosuccinate synthase: QQS42_01140.
N6-(1,2-Dicarboxyethyl)-AMP => Fumarate. N6-(1,2-Dicarboxyethyl)-AMP <=> Fumarate + AMP (R01083, EC 4.3.2.2). Catalysed by adenylosuccinate lyase: purB (QQS42_14670).
L-Aspartate => N-Carbamoyl-L-aspartate. Carbamoyl phosphate + L-Aspartate <=> Orthophosphate + N-Carbamoyl-L-aspartate (R01397, EC 2.1.3.2). Catalysed by aspartate carbamoyltransferase catalytic subunit: QQS42_08645.
L-Aspartate => N-(L-Arginino)succinate. ATP + L-Citrulline + L-Aspartate <=> AMP + Diphosphate + N-(L-Arginino)succinate (R01954, EC 6.3.4.5). Catalysed by argininosuccinate synthase: argG (QQS42_10345).
N-(L-Arginino)succinate => Fumarate. N-(L-Arginino)succinate <=> Fumarate + L-Arginine (R01086, EC 4.3.2.1). Catalysed by argininosuccinate lyase: argH (QQS42_05735).
